Organism: Miscanthus sinensis
Source: MsinensisCyc enzyme list, placed on PMN pathways by enzyme name (computationally predicted pathway/genome database)

Steps:
1. thiamine + ATP => H+ + thiamine diphosphate + AMP (EC 2.7.6.2)
   enzyme: thiamine pyrophosphokinase, encoded by Misin06G143200, Misin06G369200, Misin05G152300, Misin05G401500, Misin04G157900, Misin03G141300, Misin16G123800

Genes (7): Misin06G143200, Misin06G369200, Misin05G152300, Misin05G401500, Misin04G157900, Misin03G141300, Misin16G123800

This is the pathway thiamine salvage III

Identifier: PWY-6898
Synonyms: thiamin salvage III
Pathway class: Thiamine Diphosphate Salvage
Evidence in the reference record: computational
